Organism: Quercus lobata
Source: MapMan bin assignment (PLAZA 5.0)

Subunit XPD (2):
UVH6, QL07p005503

Subunit SSL1 (1):
- GTF2H2 (general transcription factor II H2)

Subunit SSL2/XPB (3):
- LOC115971930 (general transcription and DNA repair factor IIH helicase subunit XPB1)
- QL02p047919
- QL02p047967

Subunit TFB1 (3):
LOC115957249 QL12p013194 QL04p000617

Subunit TFB2 (1):
QL05p039825

Subunit TFB4 (2):
- LOC115959730 (general transcription and DNA repair factor IIH subunit TFB4-like)
- QL09p036498

Subunit TFB5 (1):
LOC115970023

MapMan bin: DNA damage response > nucleotide excision repair (NER) > multi-functional TFIIh complex > core module
Identifier: 14.6.3.2
Parent bin: DNA damage response > nucleotide excision repair (NER) > multi-functional TFIIh complex
Child terms with annotated genes: DNA damage response > nucleotide excision repair (NER) > multi-functional TFIIh complex > core module > subunit XPD (2); DNA damage response > nucleotide excision repair (NER) > multi-functional TFIIh complex > core module > subunit SSL1 (1); DNA damage response > nucleotide excision repair (NER) > multi-functional TFIIh complex > core module > subunit SSL2/XPB (3); DNA damage response > nucleotide excision repair (NER) > multi-functional TFIIh complex > core module > subunit TFB1 (3); DNA damage response > nucleotide excision repair (NER) > multi-functional TFIIh complex > core module > subunit TFB2 (1); DNA damage response > nucleotide excision repair (NER) > multi-functional TFIIh complex > core module > subunit TFB4 (2); DNA damage response > nucleotide excision repair (NER) > multi-functional TFIIh complex > core module > subunit TFB5 (1)
